Transport, Outer Membrane in Castellaniella caeni NBRC 101664
Subsystem of EMBL GEMs Castellaniella caeni NBRC 101664, a genome-scale metabolic model of Castellaniella caeni NBRC 101664. It holds 21 reactions and 8 genes.
The model file names no subsystems; reactions are grouped by the subsystem or pathway that their identifiers have in BiGG, VMH, KEGG or MetaCyc, so a group may be only a fragment of its pathway.

1. 3,4DHBZt2
   3,4-Dihydroxybenzoate [extracellular space] ⇌ 3,4-Dihydroxybenzoate [periplasm]

2. 3-methylbutanoic acid transport via diffusion (extracellular to periplasm)
   3-Methylbutanoic acid [extracellular space] ⇌ 3-Methylbutanoic acid [periplasm]
   Genes: WP_066454934.1 or WP_066456922.1

3. 3OXOADPt LPAREN ex RPAREN
   3-Oxoadipate [extracellular space] ⇌ 3-Oxoadipate [periplasm]

4. 4-Hydroxybenzoate transport (extracellular)
   4-Hydroxybenzoate [extracellular space] ⇌ 4-Hydroxybenzoate [periplasm]
   Genes: WP_066454934.1 or WP_066456922.1

5. Arsenate transporter (extracellular to periplasm)
   Arsenate [extracellular space] ⇌ Arsenate [periplasm]
   Genes: WP_066454934.1 or WP_066456922.1

6. Benzoate transport via diffusion (extracellular to periplasm)
   Benzoate [extracellular space] ⇌ Benzoate [periplasm]
   Genes: WP_066454934.1 or WP_066456922.1

7. Cromate transport via diffusion (extracellular to periplasm)
   Chromate [extracellular space] ⇌ Chromate [periplasm]
   Genes: WP_066454934.1 or WP_066456922.1

8. Fatty acid (dodecanoate) transport via facilitated irreversible diffusion (extracellular to periplasm)
   Dodecanoate (n-C12:0) [extracellular space] → Dodecanoate (n-C12:0) [periplasm]
   Genes: WP_066454671.1

9. Fe-enterobactin transport via ton system (extracellular)
   Fe-enterobactin [extracellular space] + H+ [periplasm] → H+ [cytosol] + Fe-enterobactin [periplasm]
   Genes: (WP_066454823.1 and WP_066458529.1 and WP_066458532.1 and WP_084386772.1) or (WP_066454823.1 and WP_066458532.1 and WP_084386771.1 and WP_084386772.1)

10. Guanine transport via diffusion (extracellular to periplasm)
   Guanine [extracellular space] ⇌ Guanine [periplasm]
   Genes: WP_066454934.1 or WP_066456922.1

11. Hexadecanoate transport via facilitated irreversible diffusion (extracellular to periplasm)
   Hexadecanoate (n-C16:0) [extracellular space] → Hexadecanoate (n-C16:0) [periplasm]
   Genes: WP_066454671.1

12. Hexadecenoate transport via facilitated irreversible diffusion (extracellular to periplasm)
   Hexadecenoate (n-C16:1) [extracellular space] → Hexadecenoate (n-C16:1) [periplasm]
   Genes: WP_066454671.1

13. 4-hydroxyphenylacetate transport via diffusion (extracellular to periplasm)
   4-Hydroxyphenylacetate [extracellular space] ⇌ 4-Hydroxyphenylacetate [periplasm]

14. KDO(2)-lipid IV A transport via vector (periplasm to extracellular)
   KDO(2)-lipid IV(A) [periplasm] → KDO(2)-lipid IV(A) [extracellular space]

15. Octadecanoate transport via facilitated irreversible diffusion (extracellular to periplasm)
   Octadecanoate (n-C18:0) [extracellular space] → Octadecanoate (n-C18:0) [periplasm]
   Genes: WP_066454671.1

16. Octadecenoate (n-C18:1) transport via facilitated irreversible diffusion (extracellular to periplasm)
   Octadecenoate (n-C18:1) [extracellular space] → Octadecenoate (n-C18:1) [periplasm]
   Genes: WP_066454671.1

17. Oxalate:Formate antiporter (extracellular to periplasm)
   Oxalate [extracellular space] ⇌ Oxalate [periplasm]
   Genes: WP_066454934.1 or WP_066456922.1

18. Salmochelin S4 Fe III transport via ton system extracellular
   H+ [periplasm] + Salmochelin-S4-Fe-III [extracellular space] → H+ [cytosol] + Salmochelin-S4-Fe-III [periplasm]
   Genes: WP_066454823.1 and WP_066458532.1 and WP_084386771.1 and WP_084386772.1

19. Toluene  outer membrane porin transport
   Toluene [extracellular space] ⇌ Toluene [periplasm]
   Genes: WP_066454934.1 or WP_066456922.1

20. Tetradecanoate transport via facilitated irreversible diffusion (extracellular to periplasm)
   Tetradecanoate (n-C14:0) [extracellular space] → Tetradecanoate (n-C14:0) [periplasm]
   Genes: WP_066454671.1

21. Tetradecenoate transport via facilitated irreversible diffusion (extracellular to periplasm)
   Tetradecenoate (n-C14:1) [extracellular space] → Tetradecenoate (n-C14:1) [periplasm]
   Genes: WP_066454671.1